Organism: Prunus yedoensis var. nudiflora. Proteins placed by automatic annotation (unreviewed entries).

Member: diacylglycerol O-acyltransferase (EC 2.3.1.20); long-chain-alcohol O-fatty-acyltransferase (EC 2.3.1.75). Genes: Pyn_36292 (A0A314UBE1), Pyn_07429 (A0A314UEA0), Pyn_39211 (A0A314UNP7), Pyn_33180 (A0A314XIX5), Pyn_27421 (A0A314XKF7), Pyn_38405 (A0A314XRD3), Pyn_38406 (A0A314XUU0), Pyn_04086 (A0A314XVP5), Pyn_24819 (A0A314YCU6), Pyn_13023 (A0A314Z120), Pyn_40150 (A0A314Z1V7), Pyn_04089 (A0A314Z8R8), Pyn_40149 (A0A314ZED5)
  an acyl-CoA + a 1,2-diacyl-sn-glycerol = a triacyl-sn-glycerol + CoA [RHEA:10868]
  a long chain fatty alcohol + a fatty acyl-CoA = a long-chain alcohol wax ester + CoA [RHEA:38443]
Other members. Genes: Pyn_21683 (A0A314UUY9), Pyn_03054 (A0A314YRW1)

Pathway: triacylglycerol biosynthesis (glycerolipid metabolism) in Prunus yedoensis var. nudiflora.
